Biotin biosynthesis in Marinobacter maroccanus

Class: Cofactor biosynthesis. Proteins placed by automatic annotation (unreviewed entries).

Sub-pathway: 7,8-diaminononanoate from 8-amino-7-oxononanoate (SAM route)
Step 1 of 1: adenosylmethionine--8-amino-7-oxononanoate transaminase (EC 2.6.1.62). Genes: bioA (KEHDKFFH_09365, A0A2S5ZAQ6)
  (8S)-8-amino-7-oxononanoate + S-adenosyl-L-methionine = S-adenosyl-4-methylsulfanyl-2-oxobutanoate + (7R,8S)-7,8-diammoniononanoate [RHEA:16861]

Sub-pathway: biotin from 7,8-diaminononanoate
Step 1 of 2: dethiobiotin synthase (EC 6.3.3.3). Genes: bioD (KEHDKFFH_00985, A0A2S5ZEW1)
  (7R,8S)-7,8-diammoniononanoate + CO2 + ATP = (4R,5S)-dethiobiotin + ADP + phosphate + 3 H(+) [RHEA:15805]
Step 2 of 2: biotin synthase (EC 2.8.1.6). Genes: bioB (KEHDKFFH_00965, A0A2S5ZEV0)
  (4R,5S)-dethiobiotin + (sulfur carrier)-SH + 2 reduced [2Fe-2S]-[ferredoxin] + 2 S-adenosyl-L-methionine = (sulfur carrier)-H + biotin + 2 5'-deoxyadenosine + 2 L-methionine + 2 oxidized [2Fe-2S]-[ferredoxin] [RHEA:22060]

Not placed at a step:
Member: malonyl-[acyl-carrier protein] O-methyltransferase (EC 2.1.1.197). Genes: bioC (KEHDKFFH_00980, A0A2S5ZF49)
  malonyl-[ACP] + S-adenosyl-L-methionine = malonyl-[ACP] methyl ester + S-adenosyl-L-homocysteine [RHEA:17105]
Member: 8-amino-7-oxononanoate synthase (EC 2.3.1.47). Genes: bioF (KEHDKFFH_00970, A0A2S5ZEX7)
  6-carboxyhexanoyl-[ACP] + L-alanine + H(+) = (8S)-8-amino-7-oxononanoate + holo-[ACP] + CO2 [RHEA:42288]
